MapMan bin: Protein biosynthesis
Species: Oryza sativa Kitaake
Database: MapMan bin assignment (PLAZA 5.0)
Identifier: 17
Child terms with annotated genes: Protein biosynthesis > ribosome biogenesis (334); Protein biosynthesis > aminoacyl-tRNA synthetase activities (66); Protein biosynthesis > mRNA quality control (38); Protein biosynthesis > translation initiation (65); Protein biosynthesis > translation elongation (31); Protein biosynthesis > translation termination (3); Protein biosynthesis > organelle machinery (198)

Protein biosynthesis > ribosome biogenesis (334):
OsKitaake03g248200, OsKitaake03g221300, OsKitaake01g453700, OsKitaake07g220400, OsKitaake03g111700, OsKitaake09g153900, OsKitaake11g207400, OsKitaake04g259100, OsKitaake12g017800, OsKitaake04g259000, OsKitaake07g136733, OsKitaake01g375000, OsKitaake05g126700, OsKitaake01g296500, OsKitaake09g205700, OsKitaake03g009100, OsKitaake03g372600, OsKitaake02g373000, OsKitaake05g187100, OsKitaake01g092600, OsKitaake03g174700, OsKitaake01g433300, OsKitaake08g114200, OsKitaake02g005200, OsKitaake07g121200,
OsKitaake02g050000, OsKitaake07g006600, OsKitaake03g173600, OsKitaake07g271700, OsKitaake01g185800, OsKitaake11g119000, OsKitaake10g081900, OsKitaake05g101400, OsKitaake01g353700, OsKitaake12g181500, OsKitaake07g199300, OsKitaake09g158400, OsKitaake03g042300, OsKitaake08g249100, OsKitaake02g202800, OsKitaake08g012100, OsKitaake04g244400, OsKitaake03g193500, OsKitaake12g046700, OsKitaake11g000700, OsKitaake03g117500, OsKitaake01g172200, OsKitaake01g371900, OsKitaake03g392000, OsKitaake08g248100,
OsKitaake05g051100, OsKitaake05g257000, OsKitaake02g367700, OsKitaake05g219600, OsKitaake02g249400, OsKitaake03g064000, OsKitaake02g228300, OsKitaake05g135700, OsKitaake06g185400, OsKitaake07g218500, OsKitaake04g265600, OsKitaake04g196300, OsKitaake05g253900, OsKitaake06g057100, OsKitaake07g156600, OsKitaake08g164900, OsKitaake10g119300, OsKitaake08g035900, OsKitaake03g343500, OsKitaake01g065600, OsKitaake02g381200, OsKitaake02g011300, OsKitaake09g144800, OsKitaake03g343800, OsKitaake01g059700,
OsKitaake07g180300, OsKitaake07g111300, OsKitaake02g111500, OsKitaake01g390400, OsKitaake01g327200, OsKitaake01g153300, OsKitaake03g170900, OsKitaake09g122800, OsKitaake06g271100, OsKitaake04g239400, OsKitaake05g258100, OsKitaake09g138100, OsKitaake08g012800, OsKitaake05g204500, OsKitaake09g143600, OsKitaake03g271700, OsKitaake07g139100, OsKitaake11g176700, OsKitaake07g227100, OsKitaake11g184700, OsKitaake10g093500, OsKitaake04g084000, OsKitaake03g172600, OsKitaake01g162200, OsKitaake10g126400,
OsKitaake06g182900, OsKitaake02g387700, OsKitaake07g261100, OsKitaake12g038100, OsKitaake03g192400, OsKitaake12g082200, OsKitaake03g144600, OsKitaake12g214200, OsKitaake03g389900, OsKitaake01g272200, OsKitaake03g032200, OsKitaake09g023600, OsKitaake12g003700, OsKitaake07g166101, OsKitaake07g241200, OsKitaake01g164900, OsKitaake05g264400, OsKitaake08g219100, OsKitaake08g248800, OsKitaake02g009600, OsKitaake03g376000, OsKitaake04g159000, OsKitaake08g059800, OsKitaake03g262100, OsKitaake06g231100,
OsKitaake08g068000, OsKitaake05g032400, OsKitaake01g482300, OsKitaake09g143800, OsKitaake01g074900, OsKitaake05g215400, OsKitaake07g105900, OsKitaake08g076600, OsKitaake01g407500, OsKitaake07g066200, OsKitaake05g258000, OsKitaake07g080700, OsKitaake02g367900, OsKitaake02g196000, OsKitaake07g243100, OsKitaake05g042200, OsKitaake07g166001, OsKitaake03g178300, OsKitaake10g202600, OsKitaake07g069000, OsKitaake03g282500, OsKitaake07g034300, OsKitaake02g169400, OsKitaake11g021000, OsKitaake07g165801,
OsKitaake03g302700, OsKitaake08g020100, OsKitaake06g009700, OsKitaake03g356000, OsKitaake05g136400, OsKitaake10g042101, OsKitaake06g025600, OsKitaake07g078300, OsKitaake01g283400, OsKitaake11g190200, OsKitaake05g053900, OsKitaake03g013500, OsKitaake01g394600, OsKitaake07g155100, OsKitaake03g396600, OsKitaake10g144900, OsKitaake03g177100, OsKitaake10g125600, OsKitaake01g308300, OsKitaake07g127800, OsKitaake01g433400, OsKitaake03g273600, OsKitaake05g104800, OsKitaake02g179300, OsKitaake02g311100,
OsKitaake06g294600, OsKitaake03g362550, OsKitaake08g150100, OsKitaake07g270100, OsKitaake06g028700, OsKitaake03g237700, OsKitaake02g252200, OsKitaake12g049400, OsKitaake07g241900, OsKitaake04g293100, OsKitaake11g022000, OsKitaake02g145500, OsKitaake02g173400, OsKitaake05g245100, OsKitaake03g043300, OsKitaake02g003300, OsKitaake03g329000, OsKitaake02g169500, OsKitaake04g215400, OsKitaake02g387200, OsKitaake04g098700, OsKitaake09g125100, OsKitaake03g166700, OsKitaake03g178200, OsKitaake04g296400,
OsKitaake12g026100, OsKitaake11g133900, OsKitaake05g070100, OsKitaake05g045600, OsKitaake03g021500, OsKitaake12g104300, OsKitaake12g141600, OsKitaake05g094400, OsKitaake09g154100, OsKitaake08g037200, OsKitaake11g076600, OsKitaake08g234700, OsKitaake08g205100, OsKitaake05g129200, OsKitaake03g144500, OsKitaake07g166500, OsKitaake07g049100, OsKitaake02g228400, OsKitaake09g154300, OsKitaake07g166200, OsKitaake01g186000, OsKitaake01g167200, OsKitaake03g101500, OsKitaake01g390300, OsKitaake08g085900,
OsKitaake04g100000, OsKitaake11g034100, OsKitaake10g194400, OsKitaake07g054900, OsKitaake06g022800, OsKitaake03g248500, OsKitaake02g126300, OsKitaake01g139500, OsKitaake01g027600, OsKitaake04g131700, OsKitaake02g098000, OsKitaake04g112500, OsKitaake03g378400, OsKitaake03g401500, OsKitaake04g316000, OsKitaake03g374300, OsKitaake08g224400, OsKitaake08g253200, OsKitaake03g238900, OsKitaake07g007301, OsKitaake02g127500, OsKitaake06g164900, OsKitaake04g086400, OsKitaake01g124300, OsKitaake12g025200,
OsKitaake06g264100, OsKitaake04g186900, OsKitaake02g003500, OsKitaake06g067100, OsKitaake09g205300, OsKitaake05g125000, OsKitaake01g000500, OsKitaake10g037100, OsKitaake07g192500, OsKitaake01g060700, OsKitaake07g246400, OsKitaake02g319100, OsKitaake08g220600, OsKitaake02g059500, OsKitaake03g237500, OsKitaake03g202600, OsKitaake03g173700, OsKitaake01g127900, OsKitaake07g271200, OsKitaake07g052800, OsKitaake05g229300, OsKitaake03g221200, OsKitaake12g061200, OsKitaake09g097800, OsKitaake09g007900,
OsKitaake08g005500, OsKitaake03g041500, OsKitaake07g230000, OsKitaake11g036100, OsKitaake02g018600, OsKitaake02g193700, OsKitaake02g316000, OsKitaake07g069500, OsKitaake03g383600, OsKitaake07g224800, OsKitaake07g165700, OsKitaake11g014800, OsKitaake02g101500, OsKitaake01g098000, OsKitaake03g177200, OsKitaake01g373800, OsKitaake02g372900, OsKitaake03g173400, OsKitaake05g219800, OsKitaake04g165800, OsKitaake09g067000, OsKitaake04g188000, OsKitaake10g093700, OsKitaake07g246600, OsKitaake02g200601,
OsKitaake06g135100, OsKitaake03g212900, OsKitaake03g033600, OsKitaake08g012700, OsKitaake01g428300, OsKitaake03g209500, OsKitaake01g279400, OsKitaake01g382600, OsKitaake02g286200, OsKitaake05g206100, OsKitaake04g121300, OsKitaake07g252400, OsKitaake07g234000, OsKitaake05g178900, OsKitaake02g298200, OsKitaake04g252900, OsKitaake10g011000, OsKitaake07g090700, OsKitaake03g077100, OsKitaake12g048900, OsKitaake11g045400, OsKitaake10g002400, OsKitaake04g247400, OsKitaake07g145100, OsKitaake03g052600,
OsKitaake07g192400, OsKitaake02g360100, OsKitaake06g051500, OsKitaake09g190100, OsKitaake03g106100, OsKitaake08g021900, OsKitaake02g381500, OsKitaake11g190100, OsKitaake06g042100

Protein biosynthesis > aminoacyl-tRNA synthetase activities (66):
OsKitaake02g032600, OsKitaake10g073500, OsKitaakeM050403, OsKitaake03g083800, OsKitaake10g088300, OsKitaake11g194900, OsKitaake01g321300, OsKitaake01g170900, OsKitaake02g016700, OsKitaake01g013700, OsKitaake07g042300, OsKitaake03g169400, OsKitaake01g209500, OsKitaake03g273900, OsKitaake09g155200, OsKitaake03g242700, OsKitaake08g032200, OsKitaake01g121900, OsKitaake02g306766, OsKitaake12g106200, OsKitaake03g300300, OsKitaake11g159000, OsKitaake01g180200, OsKitaake02g253100, OsKitaake12g166000,
OsKitaake10g040800, OsKitaake01g037400, OsKitaake05g084400, OsKitaake12g116700, OsKitaake02g338300, OsKitaake05g047700, OsKitaake06g169300, OsKitaake04g311700, OsKitaake04g111900, OsKitaake08g059200, OsKitaake01g412200, OsKitaake07g043800, OsKitaake01g381300, OsKitaake06g001800, OsKitaake10g087600, OsKitaake01g041000, OsKitaake08g105700, OsKitaake05g058800, OsKitaake02g354600, OsKitaake08g230000, OsKitaake03g075500, OsKitaake05g038300, OsKitaake02g065500, OsKitaake03g011100, OsKitaake06g231700,
OsKitaake02g198000, OsKitaake10g152600, OsKitaake01g061900, OsKitaake08g111200, OsKitaake10g123300, OsKitaake04g282600, OsKitaake07g143500, OsKitaake09g194800, OsKitaake12g161500, OsKitaake09g080900, OsKitaake07g272300, OsKitaake06g098600, OsKitaake05g259800, OsKitaake02g313900, OsKitaake03g035200, OsKitaake02g290700

Protein biosynthesis > mRNA quality control (38):
OsKitaake01g011100, OsKitaake01g229300, OsKitaake01g256300, OsKitaake01g305000, OsKitaake01g466200, OsKitaake01g479700, OsKitaake01g494300, OsKitaake02g159600, OsKitaake02g257000, OsKitaake02g389600, OsKitaake03g119000, OsKitaake03g125100, OsKitaake03g199300, OsKitaake03g233400, OsKitaake03g305200, OsKitaake03g305700, OsKitaake03g331400, OsKitaake03g385500, OsKitaake04g058600, OsKitaake04g139300, OsKitaake04g200366, OsKitaake04g232800, OsKitaake04g246500, OsKitaake04g294400, OsKitaake04g309800,
OsKitaake05g004700, OsKitaake05g029300, OsKitaake05g140600, OsKitaake05g239400, OsKitaake06g008900, OsKitaake07g149600, OsKitaake07g210600, OsKitaake07g236400, OsKitaake08g005900, OsKitaake08g109200, OsKitaake09g164100, OsKitaake12g098400, OsKitaake12g178900

Protein biosynthesis > translation initiation (65):
OsKitaake01g014200, OsKitaake01g090900, OsKitaake01g221500, OsKitaake01g221600, OsKitaake01g221900, OsKitaake01g361300, OsKitaake01g488500, OsKitaake02g018000, OsKitaake02g018900, OsKitaake02g036900, OsKitaake02g134200, OsKitaake02g231200, OsKitaake02g239600, OsKitaake02g244100, OsKitaake02g361800, OsKitaake02g361900, OsKitaake02g379000, OsKitaake02g392300, OsKitaake03g064100, OsKitaake03g119300, OsKitaake03g130400, OsKitaake03g143900, OsKitaake03g167500, OsKitaake03g270600, OsKitaake03g318500,
OsKitaake04g001100, OsKitaake04g099200, OsKitaake04g171000, OsKitaake04g180900, OsKitaake04g185900, OsKitaake04g189700, OsKitaake04g271600, OsKitaake05g003600, OsKitaake05g079800, OsKitaake05g089400, OsKitaake05g198800, OsKitaake05g201000, OsKitaake05g265400, OsKitaake05g285400, OsKitaake06g143800, OsKitaake06g145200, OsKitaake06g200700, OsKitaake06g268000, OsKitaake06g270800, OsKitaake07g019700, OsKitaake07g045400, OsKitaake07g076300, OsKitaake07g153800, OsKitaake07g169100, OsKitaake07g185600,
OsKitaake07g275200, OsKitaake07g283500, OsKitaake08g110100, OsKitaake08g110700, OsKitaake09g007000, OsKitaake09g055700, OsKitaake10g083600, OsKitaake10g126800, OsKitaake10g199000, OsKitaake11g113900, OsKitaake12g054600, OsKitaake12g135200, OsKitaake12g138500, OsKitaake12g205100, OsKitaake12g213500

Protein biosynthesis > translation elongation (31):
- OsKitaake08g184800
- OsKitaake03g345900
- OsKitaake09g102400
- OsKitaake04g008400
- OsKitaake11g098400
- OsKitaake03g212100
- OsKitaake12g046800
- OsKitaake04g191600
- OsKitaake02g377800
- OsKitaake01g308100
- OsKitaake07g228400
- OsKitaake01g319600
- OsKitaake03g366800
- OsKitaake07g216300
- OsKitaake03g060000
- OsKitaake12g140300
- OsKitaake03g060400
- OsKitaake12g218800
- OsKitaake03g060100
- OsKitaake02g382100
- OsKitaake03g060500
- OsKitaake02g092900
- OsKitaake07g009700
- OsKitaake03g181500
- OsKitaake07g261500
- OsKitaake02g188800
- OsKitaake03g332300
- OsKitaake03g271900
- OsKitaake06g192100
- OsKitaake09g127600
- OsKitaake02g092800

Protein biosynthesis > translation termination (3):
OsKitaake02g125700 OsKitaake11g159700 OsKitaake10g107101

Protein biosynthesis > organelle machinery (198):
OsKitaake05g156300, OsKitaake07g221000, OsKitaake03g300200, OsKitaake01g368600, OsKitaake09g073500, OsKitaake08g213700, OsKitaake12g212700, OsKitaake01g354260, OsKitaake02g001100, OsKitaake12g131900, OsKitaake07g262200, OsKitaake05g001200, OsKitaake11g187700, OsKitaake08g087400, OsKitaake12g159200, OsKitaake10g134901, OsKitaake07g180200, OsKitaake10g165834, OsKitaake02g388500, OsKitaake03g306800, OsKitaake06g136150, OsKitaake08g110220, OsKitaake01g255201, OsKitaake03g421300, OsKitaake12g027800,
OsKitaake03g389200, OsKitaake07g119800, OsKitaake03g019400, OsKitaake03g382200, OsKitaake10g067865, OsKitaake07g119150, OsKitaake03g328500, OsKitaake04g209500, OsKitaake10g165807, OsKitaake04g077000, OsKitaake02g245900, OsKitaake12g148700, OsKitaake06g257203, OsKitaake02g030500, OsKitaake09g164600, OsKitaake12g131800, OsKitaake01g286333, OsKitaake08g041000, OsKitaake02g365500, OsKitaake01g354600, OsKitaake02g231100, OsKitaake04g179000, OsKitaake08g146732, OsKitaake09g073000, OsKitaake05g085200,
OsKitaake09g073100, OsKitaake03g232500, OsKitaake07g262533, OsKitaake06g054100, OsKitaake09g073400, OsKitaake12g069251, OsKitaake02g269900, OsKitaake02g155725, OsKitaake01g104900, OsKitaake08g007600, OsKitaake05g016400, OsKitaake03g135400, OsKitaake10g068205, OsKitaake03g399400, OsKitaake11g163700, OsKitaake05g234900, OsKitaake03g074500, OsKitaake04g165400, OsKitaake01g255800, OsKitaake07g082766, OsKitaake10g165817, OsKitaake02g113600, OsKitaake01g360400, OsKitaake10g126100, OsKitaake03g229300,
OsKitaake10g068524, OsKitaake01g109100, OsKitaake01g354700, OsKitaake12g159500, OsKitaake06g025700, OsKitaake06g181000, OsKitaake01g283800, OsKitaake02g002100, OsKitaake01g354501, OsKitaake08g191000, OsKitaake02g337900, OsKitaake08g086200, OsKitaake03g156400, OsKitaake01g252900, OsKitaake01g354800, OsKitaake06g018200, OsKitaake03g121500, OsKitaake03g150300, OsKitaake12g153900, OsKitaake11g123500, OsKitaake08g129000, OsKitaake01g066180, OsKitaake03g321100, OsKitaake01g354301, OsKitaake02g077900,
OsKitaake03g410400, OsKitaake04g165700, OsKitaakeM051501, OsKitaake05g187600, OsKitaake01g315300, OsKitaake01g357800, OsKitaake11g188000, OsKitaake07g262100, OsKitaake08g144500, OsKitaake04g051800, OsKitaake12g069101, OsKitaake12g149451, OsKitaake11g187800, OsKitaake01g084400, OsKitaake01g354321, OsKitaake12g154501, OsKitaake07g262300, OsKitaake05g273100, OsKitaake07g236300, OsKitaake12g069176, OsKitaake05g095400, OsKitaake11g220000, OsKitaake05g156500, OsKitaake01g393600, OsKitaake05g182500,
OsKitaake03g416500, OsKitaake11g008300, OsKitaake03g387300, OsKitaake03g340700, OsKitaake05g258900, OsKitaake05g121600, OsKitaake05g224900, OsKitaake04g102600, OsKitaakeM050503, OsKitaake02g153701, OsKitaake04g165100, OsKitaake01g278700, OsKitaake01g207700, OsKitaake03g268500, OsKitaakeM050501, OsKitaake03g353700, OsKitaake02g069600, OsKitaake06g178100, OsKitaake12g154201, OsKitaake01g325000, OsKitaake01g243000, OsKitaake01g354280, OsKitaake05g255400, OsKitaake01g269400, OsKitaake08g146600,
OsKitaake03g092200, OsKitaake07g258300, OsKitaake05g235400, OsKitaake05g150200, OsKitaake06g232900, OsKitaake12g155650, OsKitaake07g178700, OsKitaake09g021100, OsKitaakeM050701, OsKitaake01g453100, OsKitaake01g240600, OsKitaake01g126500, OsKitaake05g267300, OsKitaake06g144100, OsKitaake10g202200, OsKitaake05g147100, OsKitaake03g181700, OsKitaake10g119901, OsKitaake03g268600, OsKitaake08g015500, OsKitaake11g024100, OsKitaake07g197700, OsKitaake03g200000, OsKitaake04g155900, OsKitaake10g097401,
OsKitaake01g191200, OsKitaake12g166400, OsKitaake05g170800, OsKitaake05g060000, OsKitaake02g372200, OsKitaake09g033200, OsKitaake02g190850, OsKitaakeM050801, OsKitaake08g015700, OsKitaakeM051201, OsKitaake07g114000, OsKitaake07g128250, OsKitaake10g148400, OsKitaake11g178900, OsKitaake03g021300, OsKitaake04g320800, OsKitaake09g152200, OsKitaake12g011900, OsKitaake02g081900, OsKitaake12g147849, OsKitaake10g067900, OsKitaake10g165815, OsKitaake05g141100
